Clusters of the STRING functional association network
Organism: Glutamicibacter arilaitensis Re117

Glycerophospholipid metabolism, and Serine aminopeptidase, S33: glpQ, glpQ-2, glpQ-3, cdsA, AARI_RS06625, AARI_RS07890, gpsA, tagD, glpK, glpF, glpD, AARI_RS09310, AARI_RS09315, AARI_RS10400, AARI_RS11500, pgsA-2, AARI_RS17165
Glycerophosphodiester phosphodiesterase domain, and Alditol phosphate metabolic process: glpQ, glpQ-2, glpQ-3, glpK, glpF, glpD, AARI_RS17165
Glycerolipid biosynthetic process: cdsA, AARI_RS06625, AARI_RS07890, AARI_RS10400, AARI_RS11500
Mixed, incl. Cof family, and YegS/DAGK, C-terminal domain: AARI_RS00675, serS, AARI_RS00685, AARI_RS14490, AARI_RS14500, AARI_RS14515
Mixed, incl. CNNM, transmembrane domain, and Methylglyoxal metabolic process: AARI_RS00665, AARI_RS19880, AARI_RS01060, trx, AARI_RS01070, AARI_RS01075, AARI_RS01080, AARI_RS01085, AARI_RS01090, AARI_RS06785, AARI_RS06790, AARI_RS06805, AARI_RS07210, AARI_RS07215, AARI_RS07220, era, AARI_RS09200, ybeY, AARI_RS09210, AARI_RS18625, truA, AARI_RS14130, AARI_RS14135, AARI_RS14155, AARI_RS14870, AARI_RS15120, AARI_RS16425, AARI_RS16430, AARI_RS16435, AARI_RS16660, AARI_RS16665, AARI_RS16790, AARI_RS17080, arsC, arsB, AARI_RS17095, AARI_RS17145, AARI_RS17150
Mixed, incl. Methylglyoxal metabolic process, and Rhodanese Homology Domain: AARI_RS00665, AARI_RS19880, AARI_RS01060, trx, AARI_RS01070, AARI_RS01075, AARI_RS01080, AARI_RS01085, AARI_RS01090, AARI_RS07210, AARI_RS07215, AARI_RS07220, ybeY, truA, AARI_RS14155, AARI_RS14870, AARI_RS15120, AARI_RS16425, AARI_RS16430, AARI_RS16435, AARI_RS16660, AARI_RS16665, AARI_RS16790, AARI_RS17080, arsC, arsB, AARI_RS17095
Mixed, incl. Rhodanese Homology Domain, and Methylglyoxal metabolic process: AARI_RS00665, AARI_RS19880, AARI_RS01060, trx, AARI_RS01070, AARI_RS01075, AARI_RS01080, AARI_RS01085, AARI_RS01090, ybeY, truA, AARI_RS14155, AARI_RS14870, AARI_RS15120, AARI_RS16425, AARI_RS16430, AARI_RS16435, AARI_RS16790
Mixed, incl. Methylglyoxal metabolic process, and Rhodanese Homology Domain: AARI_RS00665, AARI_RS01080, ybeY, truA, AARI_RS14155, AARI_RS14870, AARI_RS15120, AARI_RS16425, AARI_RS16430, AARI_RS16435, AARI_RS16790
Rhodanese Homology Domain, and tRNA pseudouridine synthesis: AARI_RS00665, AARI_RS01080, ybeY, truA, AARI_RS14870
Mixed, incl. Metal-sensitive transcriptional repressor, and Thioredoxin: AARI_RS19880, AARI_RS01060, trx, AARI_RS01070, AARI_RS01075
Mixed, incl. Arsenical-resistance protein Acr3, and Response to arsenic-containing substance: AARI_RS07210, AARI_RS17080, arsC, arsB, AARI_RS17095
Mixed, incl. CNNM, transmembrane domain, and PhoH-like protein: AARI_RS06785, AARI_RS06790, AARI_RS06805, era, AARI_RS09200, AARI_RS09210, AARI_RS18625, AARI_RS14130, AARI_RS14135, AARI_RS17145, AARI_RS17150
CNNM, transmembrane domain, and PhoH-like protein: era, AARI_RS09200, AARI_RS09210, AARI_RS18625, AARI_RS17145, AARI_RS17150
Mixed, incl. Streptomycin biosynthesis, and Crp-type HTH domain: AARI_RS19550, suhB, AARI_RS03440, AARI_RS03445, AARI_RS03450, AARI_RS03455, AARI_RS03465, AARI_RS04875, AARI_RS04885, AARI_RS04895, cya, AARI_RS18485, ligA, suhB-2, AARI_RS13510, AARI_RS15235, AARI_RS18215
Mixed, incl. Crp-type HTH domain, and Cell wall modification: AARI_RS04885, AARI_RS04895, cya, AARI_RS18485, ligA, AARI_RS13510, AARI_RS15235
Mixed, incl. CoA-transferase family III, and Pentose and glucuronate interconversions: AARI_RS03440, AARI_RS03445, AARI_RS03450, AARI_RS03455, AARI_RS03465
Mixed, incl. Thiamine metabolism, and Pyridine nucleotide biosynthetic process: AARI_RS00595, thiD, thiE, thiM, AARI_RS00620, AARI_RS00625, lysP, nadE, AARI_RS02185, bioD, bioF, bioA, bioB, AARI_RS05370, AARI_RS05375, rsgA, pncA, pncB, clpS, AARI_RS07065, murI, AARI_RS07075, AARI_RS07330, AARI_RS07335, AARI_RS07340, AARI_RS07345, nadA, nadB, nadC, thiL, AARI_RS08895, nadD, AARI_RS10215, AARI_RS10220, AARI_RS10225, AARI_RS11820, typA, AARI_RS11830, thiG, thiS, thiO, adk, thiC, AARI_RS18975, AARI_RS13710, AARI_RS13715, AARI_RS16935, AARI_RS16940, AARI_RS16945
Mixed, incl. Thiamine metabolism, and Cobalt transport protein: thiD, thiE, thiM, AARI_RS02185, rsgA, thiL, AARI_RS10215, AARI_RS10220, AARI_RS10225, AARI_RS11820, typA, AARI_RS11830, thiG, thiS, thiO, adk, thiC, AARI_RS18975, AARI_RS13710, AARI_RS13715, AARI_RS16935, AARI_RS16940, AARI_RS16945
Thiamine metabolism: thiD, thiE, thiM, AARI_RS02185, rsgA, thiL, thiG, thiS, thiO, adk, thiC
Hydroxymethylpyrimidine kinase activity, and Thiamine biosynthesis: thiD, thiE, thiM, AARI_RS02185, thiC
Cobalt transport protein, and ABC transporter, CbiO/EcfA subunit: AARI_RS10215, AARI_RS10220, AARI_RS10225, AARI_RS18975, AARI_RS16935, AARI_RS16940, AARI_RS16945
Mixed, incl. Pyridine nucleotide biosynthetic process, and Biotin metabolic process: nadE, bioD, bioF, bioA, bioB, AARI_RS05370, AARI_RS05375, pncA, pncB, clpS, AARI_RS07065, murI, AARI_RS07075, AARI_RS07330, AARI_RS07335, AARI_RS07340, AARI_RS07345, nadA, nadB, nadC, AARI_RS08895, nadD
Mixed, incl. Pyridine nucleotide biosynthetic process, and Chaperone binding: nadE, pncA, pncB, clpS, AARI_RS07065, murI, AARI_RS07075, AARI_RS07330, AARI_RS07335, AARI_RS07340, AARI_RS07345, nadA, nadB, nadC, nadD
NAD biosynthetic process, and Alkaloid metabolic process: nadE, pncA, pncB, AARI_RS07345, nadA, nadB, nadC, nadD
Biotin metabolic process: bioD, bioF, bioA, bioB, AARI_RS05375
Mixed, incl. Base-excision repair, and AP endonuclease 1: mutY, xthA, nei, AARI_RS02535, AARI_RS02540, AARI_RS02545, AARI_RS02550, rlmH, AARI_RS02560, codA, ung, AARI_RS04070, mutM, AARI_RS08095, amt, AARI_RS10115, AARI_RS13000, nth
AP endonuclease 1, and Helix-hairpin-helix motif: mutY, xthA, codA, ung, AARI_RS04070, nth
Mixed, incl. Acid phosphatase homologues, and Winged helix DNA-binding domain: AARI_RS02540, AARI_RS02545, AARI_RS02550, rlmH, AARI_RS02560
Mostly uncharacterized, incl. Protein of unknown function DUF4193, and Iron-sulfur: AARI_RS00340, AARI_RS01275, AARI_RS03030, AARI_RS03065, AARI_RS03305, AARI_RS03310, AARI_RS18420, ideR, AARI_RS04265, AARI_RS04275, whiB, AARI_RS04420, AARI_07770, AARI_07780, AARI_RS04445, AARI_RS06570, ftsR, AARI_RS06585, AARI_RS06590, whiB-2, AARI_RS06990, nucS, AARI_RS07010, AARI_RS07040, AARI_RS08405, AARI_RS08435, AARI_RS08445, AARI_RS08450, AARI_RS09160, AARI_RS09235, AARI_RS09490, whiA, AARI_RS10385, rapZ, AARI_RS10415, AARI_RS10420, AARI_RS10555, AARI_RS10620, AARI_RS10625, AARI_RS10815, AARI_RS10945, sepH, AARI_RS11005, AARI_RS11070, AARI_RS11320, AARI_RS11335, AARI_RS11345, AARI_RS11575, AARI_RS11680, AARI_RS11685, AARI_RS11715, AARI_RS11720, AARI_RS11725, AARI_RS11730, AARI_RS13530, AARI_RS13555, AARI_RS13560, AARI_RS15975, AARI_RS17030, AARI_RS18220
Mostly uncharacterized, incl. Protein of unknown function DUF4193, and Transcription factor WhiB: AARI_RS00340, AARI_RS01275, AARI_RS03030, AARI_RS03065, AARI_RS03305, AARI_RS03310, AARI_RS18420, ideR, AARI_RS04265, AARI_RS04275, whiB, AARI_RS04445, AARI_RS06570, ftsR, AARI_RS06585, AARI_RS06590, whiB-2, AARI_RS06990, nucS, AARI_RS07010, AARI_RS07040, AARI_RS08405, AARI_RS09160, AARI_RS09235, AARI_RS09490, whiA, AARI_RS10385, rapZ, AARI_RS10415, AARI_RS10420, AARI_RS10555, AARI_RS10815, AARI_RS10945, sepH, AARI_RS11005, AARI_RS11070, AARI_RS11320, AARI_RS11335, AARI_RS11345, AARI_RS11575, AARI_RS11715, AARI_RS11720, AARI_RS11725, AARI_RS11730, AARI_RS13530, AARI_RS13555, AARI_RS13560, AARI_RS17030, AARI_RS18220
Mostly uncharacterized, incl. Protein of unknown function DUF4193, and Transcription factor WhiB: AARI_RS00340, AARI_RS01275, AARI_RS03030, AARI_RS03065, AARI_RS03305, AARI_RS03310, AARI_RS18420, ideR, whiB, AARI_RS04445, AARI_RS06570, ftsR, AARI_RS06585, AARI_RS06590, whiB-2, AARI_RS06990, nucS, AARI_RS07010, AARI_RS07040, AARI_RS08405, AARI_RS09160, AARI_RS09235, AARI_RS09490, whiA, AARI_RS10385, rapZ, AARI_RS10415, AARI_RS10420, AARI_RS10555, AARI_RS10815, AARI_RS10945, sepH, AARI_RS11005, AARI_RS11070, AARI_RS11320, AARI_RS11335, AARI_RS11345, AARI_RS11575, AARI_RS13530, AARI_RS13555, AARI_RS13560, AARI_RS17030, AARI_RS18220
Mostly uncharacterized, incl. Protein of unknown function DUF4193, and Transcription factor WhiB: AARI_RS00340, AARI_RS01275, AARI_RS03030, AARI_RS03065, ideR, whiB, AARI_RS04445, AARI_RS06570, ftsR, AARI_RS06585, AARI_RS06590, whiB-2, AARI_RS06990, nucS, AARI_RS07010, AARI_RS07040, AARI_RS08405, AARI_RS09160, AARI_RS09235, AARI_RS09490, AARI_RS10555, AARI_RS10815, AARI_RS10945, sepH, AARI_RS11005, AARI_RS11070, AARI_RS11320, AARI_RS11335, AARI_RS11345, AARI_RS11575, AARI_RS13530, AARI_RS13555, AARI_RS13560, AARI_RS17030, AARI_RS18220
Mostly uncharacterized, incl. Protein of unknown function DUF4193, and Transcription factor WhiB: AARI_RS00340, AARI_RS03030, AARI_RS03065, whiB, AARI_RS04445, whiB-2, AARI_RS07040, AARI_RS08405, AARI_RS09160, AARI_RS09235, AARI_RS09490, AARI_RS10555, AARI_RS10815, AARI_RS10945, sepH, AARI_RS11005, AARI_RS11070, AARI_RS11320, AARI_RS11335, AARI_RS11345, AARI_RS11575, AARI_RS13530, AARI_RS13555, AARI_RS13560, AARI_RS17030, AARI_RS18220
Mixed, incl. Protein of unknown function DUF4193, and Mannosylation: AARI_RS00340, AARI_RS03065, AARI_RS04445, AARI_RS08405, AARI_RS09160, AARI_RS09235, AARI_RS09490, AARI_RS10815, AARI_RS10945, sepH, AARI_RS11005, AARI_RS11070, AARI_RS11320, AARI_RS11335, AARI_RS13530, AARI_RS17030
Mixed, incl. Protein of unknown function DUF4193, and Evasion of host immune response: AARI_RS03065, AARI_RS09160, AARI_RS09490, AARI_RS10815, AARI_RS10945, sepH, AARI_RS11070, AARI_RS11320, AARI_RS11335, AARI_RS17030
Protein of unknown function DUF4193, and Evasion of host immune response: AARI_RS03065, AARI_RS09160, AARI_RS09490, AARI_RS10945, AARI_RS11070
Mixed, incl. Mannosylation, and Lipid A metabolic process: AARI_RS00340, AARI_RS04445, AARI_RS08405, AARI_RS09235, AARI_RS11005, AARI_RS13530
Transcription factor WhiB, and Zincin-like metallopeptidase: whiB, whiB-2, AARI_RS07040, AARI_RS11575, AARI_RS18220
Mixed, incl. FeoA domain, and Zincin-like metallopeptidase: AARI_RS01275, ideR, AARI_RS06990, nucS, AARI_RS07010
Regulation of catabolic process, and Regulation of developmental process: whiA, AARI_RS10385, rapZ, AARI_RS10415, AARI_RS10420
